immunodeficiency 96
Mus musculus, Rat Genome Database disease ontology annotations

A primary immunodeficiency disease that is characterized by onset of recurrent, usually viral, respiratory infections in infancy or early childhood and that has material basis in homozygous or compound heterozygous mutation in the LIG1 gene on chromosome 19q13.

Identifier: DOID:0061066
Synonyms: IMD96
Parent terms: is a autosomal recessive disease; is a primary immunodeficiency disease
Evidence codes: ISO sequence orthology

Genes annotated directly (1):
- Lig1 (ligase I, DNA, ATP-dependent): ISO from OMIM; ISO from ClinVar PMID:1581963
